One subsystem of 1973155.3 (emmamglass/bacterialvaginosis_interactions), a genome-scale metabolic model of Gardnerella sp. DNF01162: 9 reactions and 6 genes.
The model file names no subsystems; reactions are grouped by the subsystem or pathway that their identifiers have in BiGG, VMH, KEGG or MetaCyc, so a group may be only a fragment of its pathway.
The model names genes by KEGG entries, such as mtho:MOTHE_c13140. These are probably homologs, not this organism's own genes.

1. (E)-4-hydroxy-3-methylbut-2-en-1-yl diphosphate reductase, EC 1.17.1.2
   1-Hydroxy-2-methyl-2-butenyl 4-diphosphate + NADH + H+ -> H2O + NAD + DMAPP  (cytosol)
   Genes: mtho:MOTHE_c13140

2. (2E,6E)-farnesyl diphosphate synthetase, EC 2.5.1.1
   DMAPP + Isopentenyldiphosphate -> PPi + H+ + Geranyldiphosphate  (cytosol)
   Genes: gva:HMPREF0424_0690

3. (2E,6E)-farnesyl diphosphate synthase, EC 2.5.1.10
   Isopentenyldiphosphate + Geranyldiphosphate -> Farnesyldiphosphate + PPi + H+  (cytosol)
   Genes: gva:HMPREF0424_0690

4. Trans,Trans-Farnesyl-Diphosphate:Isopentenyl-Diphosphate Farnesyltranstransferase, EC 2.5.1.29
   Isopentenyldiphosphate + Farnesyldiphosphate -> Geranylgeranyl diphosphate + PPi + H+  (cytosol)
   Genes: gva:HMPREF0424_0690

5. Isopentenylpyrophosphate Isomerase, EC 5.3.3.2
   Isopentenyldiphosphate <-> DMAPP  (cytosol)
   Genes: gva:HMPREF0424_0314

6. (E)-4-hydroxy-3-methylbut-2-en-1-yl diphosphate reductase, EC 1.17.1.2
   NADPH + H+ + 1-Hydroxy-2-methyl-2-butenyl 4-diphosphate -> H2O + NADP + Isopentenyldiphosphate  (cytosol)
   Genes: mtho:MOTHE_c13140

7. Di-Trans,Poly-Cis-Decaprenyl-Diphosphate:Isopentenyl-Diphosphate, EC 2.5.1.31
   trans,trans,cis-Geranylgeranyl diphosphate + 7 Isopentenyldiphosphate -> 7 PPi + 7 H+ + Bactoprenyl diphosphate  (cytosol)
   Genes: gva:HMPREF0424_0451

8. Atp:(R)-5-Diphosphomevalonate Carboxy-Lyase (Adding Atp; Isopentenyl-Diphosphate-Forming), EC 4.1.1.33
   5-diphosphomevalonate + ATP -> Isopentenyldiphosphate + ADP + Phosphate + CO2  (cytosol)
   Genes: gva:HMPREF0424_0313

9. Hydroxymethylglutaryl-Coa Reductase, EC 1.1.1.88
   Mevalonic acid + 2 NAD + CoA <-> HMG-CoA + 2 NADH + 2 H+  (cytosol)
   Genes: gva:HMPREF0424_0360

Genes: gva:HMPREF0424_0690, mtho:MOTHE_c13140, gva:HMPREF0424_0451, gva:HMPREF0424_0313, gva:HMPREF0424_0360, gva:HMPREF0424_0314

Subsystem: Terpenoid backbone biosynthesis